Lysine biosynthesis in Candidatus Lachnocurva vaginae
Subsystem of 699240.12 (emmamglass/PATHGENN), a genome-scale metabolic model of Candidatus Lachnocurva vaginae. It holds 4 reactions and 8 genes.
The model file names no subsystems; reactions are grouped by the subsystem or pathway that their identifiers have in BiGG, VMH, KEGG or MetaCyc, so a group may be only a fragment of its pathway.
The model names genes by KEGG entries, such as fva:FV113G1_10520. These are probably homologs, not this organism's own genes.

reaction | equation | compartment | EC | gene rule | PMID
rxn17384_c: 2-Aminoadipic Aminotransferase | 2-Oxoglutarate + L-2-Aminoadipate <-> 2-Oxoadipate + L-Glutamate | cytosol | 2.6.1.39 | fva:FV113G1_10520 or ttl:TtJL18_1669 or clb:Clo1100_2190 | -
rxn03086_c: Acetyl-L,L-diaminopimelate aminotransferase | N-acetyl-LL-2,6-diaminopimelate + 2-Oxoglutarate <-> L-2-Acetamido-6-oxopimelate + L-Glutamate | cytosol | 2.6.1.- | stea:C0679_14595 | -
rxn13914_c: UDP-N-acetylmuramoyl-L-alanyl-D-glutamyl-meso-2,6-diaminopimeloyl-D-alanyl-D-alanine synthetase | UDP-N-acetylmuramoyl-L-alanyl-D-gamma-glutamyl-meso-2-6-diaminopimelate + ATP + Ala-Ala <-> ADP + Phosphate + H+ + UDP-N-acetylmuramoyl-L-alanyl-D-glutamyl-6-carboxy-L-lysyl-D-alanyl- D-alanine | cytosol | 6.3.2.10, 6.3.2.15 | halk:CUU95_12670 or net:Neut_0908 or bhu:bhn_I2615 | -
rxn27788_c: DAP-decarboxylase | meso-2,6-Diaminopimelate + H+ -> CO2 + L-Lysine | cytosol | 4.1.1.20 | cbol:CGC65_28790 | -

Genes: fva:FV113G1_10520, ttl:TtJL18_1669, clb:Clo1100_2190, halk:CUU95_12670, net:Neut_0908, bhu:bhn_I2615, cbol:CGC65_28790, stea:C0679_14595